Viral life cycle - HIV-1 - Melaminivora suipulveris
KEGG pathway mela03250
Organism: Melaminivora suipulveris (Prokaryotes > Bacteria > Betaproteobacteria > Melaminivora)
Genes are placed on KEGG's reference pathway by orthology. The organism may not use every step.
Class: Genetic Information Processing > Information processing in viruses

Genes:
  C6568_01830: peptidylprolyl isomerase [K03767; EC 5.2.1.8]
